Organism: Desulfosalsimonas propionicica. Proteins placed by automatic annotation (unreviewed entries).

Sub-pathway: UDP from UMP (UMPK route)
Step 1 of 1: UMP kinase (EC 2.7.4.22). Genes: pyrH (HNR65_001186, A0A7W0C817)
  UMP + ATP = UDP + ADP [RHEA:24400]

Sub-pathway: CTP from UDP
Step 2 of 2: CTP synthase (glutamine hydrolyzing) (EC 6.3.4.2). Genes: pyrG (HNR65_002722, A0A7W0CAW9)
  UTP + L-glutamine + ATP + H2O = CTP + L-glutamate + ADP + phosphate + 2 H(+) [RHEA:26426]
  L-glutamine + H2O = L-glutamate + NH4(+) [RHEA:15889]
  UTP + NH4(+) + ATP = CTP + ADP + phosphate + 2 H(+) [RHEA:16597]

Pathway: CTP biosynthesis via de novo pathway (pyrimidine metabolism) in Desulfosalsimonas propionicica.
